# RNA processing > RNA 3'-end processing > mRNA polyadenylation > Cleavage and Polyadenylation Specificity Factor (CPSF) complex > component Symplekin/Pta1

Organism: Sequoiadendron giganteum
Source: MapMan bin assignment (PLAZA 5.0)

Genes assigned to this bin (4):
SEGI_02970, SEGI_33251, SEGI_26848, SEGI_29268

Identifier: 16.3.1.2.9
Parent bin: RNA processing > RNA 3'-end processing > mRNA polyadenylation > Cleavage and Polyadenylation Specificity Factor (CPSF) complex
